Pathway: Tyrosine metabolism - Thermus oshimai
KEGG pathway tos00350
Organism: Thermus oshimai (Prokaryotes > Bacteria > Deinococcota > Thermus)
The steps and any description are KEGG's general ones. This genome's genes are matched to them by orthology.
Class: Metabolism > Amino acid metabolism

Homoprotocatechuate degradation, homoprotocatechuate => 2-oxohept-3-enedioate (module M00533, partly present)
(1) 3,4-Dihydroxyphenylacetate <=> 2-Hydroxy-5-carboxymethylmuconate semialdehyde. Reaction R03303. No gene is listed for this step.
(2) 2-Hydroxy-5-carboxymethylmuconate semialdehyde <=> 5-Carboxymethyl-2-hydroxymuconate. 2-Hydroxy-5-carboxymethylmuconate semialdehyde + NAD+ + H2O <=> 5-Carboxymethyl-2-hydroxymuconate + NADH + H+ (R04418, EC 1.2.1.60). Catalysed by 5-carboxymethyl-2-hydroxymuconic-semialdehyde dehydrogenase: Theos_0971.
(3) 5-Carboxymethyl-2-hydroxymuconate => 5-Carboxy-2-oxohept-3-enedioate. Reaction R04379. No gene is listed for this step.
(4) 5-Carboxy-2-oxohept-3-enedioate => 2-Hydroxyhepta-2,4-dienedioate. 5-Carboxy-2-oxohept-3-enedioate <=> 2-Hydroxyhepta-2,4-dienedioate + CO2 (R04380, EC 4.1.1.68). Catalysed by 5-oxopent-3-ene-1,2,5-tricarboxylate decarboxylase / 2-hydroxyhepta-2,4-diene-1,7-dioate isomerase: Theos_0970.
(5) 2-Hydroxyhepta-2,4-dienedioate <=> 2-Oxohept-3-enedioate. 2-Oxohept-3-enedioate <=> 2-Hydroxyhepta-2,4-dienedioate (R04134, EC 5.3.3.-). Catalysed by 5-oxopent-3-ene-1,2,5-tricarboxylate decarboxylase / 2-hydroxyhepta-2,4-diene-1,7-dioate isomerase: Theos_0970.

Further reactions
L-Tyrosine <=> 3-(4-Hydroxyphenyl)pyruvate. L-Tyrosine + 2-Oxoglutarate <=> 3-(4-Hydroxyphenyl)pyruvate + L-Glutamate (R00734, EC 2.6.1.1, 2.6.1.9). Catalysed by aspartate aminotransferase: Theos_0196; histidinol-phosphate aminotransferase: Theos_0729, Theos_2329.
4-Hydroxyphenylacetate => 3,4-Dihydroxyphenylacetate. 4-Hydroxyphenylacetate + Oxygen + NADH + H+ <=> 3,4-Dihydroxyphenylacetate + NAD+ + H2O (R02698, EC 1.14.14.9). Catalysed by 4-hydroxyphenylacetate 3-monooxygenase: Theos_0972; flavin reductase (NADH): Theos_0973.
3-Hydroxyphenylacetate => 3,4-Dihydroxyphenylacetate. 3-Hydroxyphenylacetate + Oxygen + NADH + H+ <=> 3,4-Dihydroxyphenylacetate + NAD+ + H2O (R03299, EC 1.14.14.9). Catalysed by 4-hydroxyphenylacetate 3-monooxygenase: Theos_0972; flavin reductase (NADH): Theos_0973.
